Organism: Halobacillus trueperi. Proteins placed by automatic annotation (unreviewed entries).

Sub-pathway: 5-phospho-alpha-D-ribose 1-diphosphate from D-ribose 5-phosphate (route I)
Step 1 of 1: ribose-phosphate diphosphokinase (EC 2.7.6.1). Genes: prs (DYE48_17870, A0A3E0J1U2), prs (DYE48_02840, A0A3E0JBW9)
  D-ribose 5-phosphate + ATP = 5-phospho-alpha-D-ribose 1-diphosphate + AMP + H(+) [RHEA:15609]

Not placed at a step:
Member: phosphopentomutase (EC 5.4.2.7). Genes: deoB (DYE48_11460, A0A3E0J7V5)
  alpha-D-ribose 1-phosphate = D-ribose 5-phosphate [RHEA:18793]
  2-deoxy-alpha-D-ribose 1-phosphate = 2-deoxy-D-ribose 5-phosphate [RHEA:27658]

Pathway: 5-phospho-alpha-D-ribose 1-diphosphate biosynthesis (metabolic intermediate biosynthesis) in Halobacillus trueperi.
